Pathway: Ribosome biogenesis in eukaryotes - Serratia odorifera
KEGG pathway sof03008
Organism: Serratia odorifera (Prokaryotes > Bacteria > Enterobacteria > Serratia)
Derived from the reference map by orthology, which does not show that the pathway is active here.
Class: Genetic Information Processing > Translation

[Genes]
orn (NCTC11214_01183): Oligoribonuclease [K13288; EC 3.1.-.-]
NCTC11214_05534: serine/threonine protein kinase [K07178; EC 2.7.11.1]
